# Neuroactive ligand signaling - Papio anubis (olive baboon)
KEGG pathway panu04082
Organism: Papio anubis (olive baboon) (Eukaryotes > Animals > Mammals > Primates)
The steps and any description are KEGG's general ones. This genome's genes are matched to them by orthology.
Class: Environmental Information Processing > Signaling molecules and interaction

Interactions and regulation (reference wiring, genes placed by orthology):
L-Glutamate is linked to GRM1/GRM5, GRM2 group (GRM2, GRM3, GRM4, GRM6, GRM7, GRM8), GRIN3A group (GRIN3A, GRIN1, GRIN2A, GRIN2B, GRIN2C, GRIN2D), GRIA1 group (GRIA1, GRIA2, GRIA3, GRIA4), GRIK1 group (GRIK1, GRIK2, GRIK3, GRIK4, GRIK5) and SLC1A1 group (SLC1A1, SLC1A2, SLC1A3, SLC1A6, SLC1A7) (relation type not given).
GRM1/GRM5 activates GNAQ and 101006785 [GNAS]/103887915 [GNAS].
GNAQ activates PLCB1 group (PLCB1, PLCB4, PLCB2, PLCB3).
PLCB1 group is linked to PRKCA/PRKCB/PRKCG via Diacylglycerol.
101006785 [GNAS]/103887915 [GNAS] activates ADCY1 group (ADCY1, ADCY2, ADCY3, ADCY5, ADCY6, ADCY7, ADCY8, ADCY9, ADCY4).
ADCY1 group is linked to PRKACA/PRKACB/PRKACG via 3',5'-Cyclic AMP.
GRM2 group activates GNB5 group (GNB5, GNAI3, GNAI2, GNAI1, GNAO1, GNB1, GNB2, GNB3, GNG3, GNG4, GNG5, GNG7, GNG10, GNG11, GNGT1, GNGT2, GNG2, GNG12, GNB4, GNG8, 116275838 [GNB5], 101000991 [GNG5]).
GNB5 group inhibits ADCY2 group (ADCY1, ADCY2, ADCY3, ADCY5, ADCY6, ADCY7, ADCY8, ADCY9, ADCY4, GABRR1, GABRR2, GABRR3).
Calcium cation/Sodium cation is linked to GRIN3A group (relation type not given).
Sodium cation is linked to GRIA1 group (relation type not given).
L-Adrenaline/L-Noradrenaline is linked to ADRA1D/ADRA1B/ADRA1A, ADRB1/ADRB2, ADRA2A/ADRA2B/ADRA2C and SLC6A2 (relation type not given).
ADRA1D/ADRA1B/ADRA1A activates GNA11/GNAQ.
GNA11/GNAQ activates PLCB1 group.
ADRA2A/ADRA2B/ADRA2C activates GNB5 group.
GNB5 group inhibits ADCY1 group.
ADRB1/ADRB2 activates 101006785 [GNAS]/103887915 [GNAS].
L-Adrenaline/L-Noradrenaline is linked to SLC18A1/SLC18A2 (relation type not given).
Sodium cation/Calcium cation is linked to GRIK1 group (relation type not given).
L-Glutamate is linked to SLC17A8/SLC17A7/SLC17A6 (relation type not given).
Histamine is linked to HRH1, HRH2 and HRH3 (relation type not given).
HRH3 activates GNB5 group.
HRH2 activates 101006785 [GNAS]/103887915 [GNAS].
HRH1 activates GNA11/GNAQ.
Histamine is linked to SLC18A1/SLC18A2 (relation type not given).
4-Aminobutanoate is linked to GABBR1/GABBR2, GABRR1 group (GABRR1, GABRR2, GABRR3, GABRA6, GABRA1, GABRA5, GABRA2, GABRA4, GABRB1, GABRB2, GABRB3, GABRD, GABRE, GABRG2, GABRG3, GABRG1, GABRP, GABRQ, 100997111 [GABRA], 116272845 [GABRA]) and SLC6A1 group (SLC6A1, SLC6A11, SLC6A12, SLC6A13) (relation type not given).
GABBR1/GABBR2 activates GNB5 group.
Glycine is linked to GLRA1/GLRB/GLRA3 and SLC6A9/SLC6A5 (relation type not given).
Cl- is linked to GLRA1/GLRB/GLRA3 (relation type not given).
4-Aminobutanoate is linked to SLC32A1 (relation type not given).
ATP/ADP/UTP is linked to P2RY1 group (P2RY1, P2RY2, P2RY4, P2RY6, P2RY11) (relation type not given).
P2RY1 group activates GNA11/GNAQ.
ATP is linked to P2RY11 (relation type not given).
P2RY11 activates 101006785 [GNAS]/103887915 [GNAS].
Acetylcholine is linked to CHRM1/CHRM3/CHRM5, CHRM2/CHRM4 and CHRNA3 group (CHRNA3, CHRNA4, CHRNA7, CHRNB2, CHRNB4, CHRNA6) (relation type not given).
CHRM2/CHRM4 activates GNB5 group.
CHRM1/CHRM3/CHRM5 activates GNA11/GNAQ.
Glycine is linked to SLC32A1 (relation type not given).
ADP/UDP-glucose is linked to P2RY13/P2RY12/P2RY14 (relation type not given).
P2RY13/P2RY12/P2RY14 activates GNB5 group.
ATP is linked to P2RX2 group (P2RX2, P2RX1, P2RX3, P2RX4, P2RX5, 101009613 [P2RX1]) (relation type not given).
ATP is linked to ADORA1 (relation type not given).
ADORA1 activates 101006785 [GNAS]/103887915 [GNAS].
Adenosine is linked to ADORA2A/ADORA2B (relation type not given).
ADORA2A/ADORA2B activates GNB5 group.
Sodium cation/Calcium cation is linked to P2RX2 group (relation type not given).
ACHE is linked to CHAT via Choline.
CHAT is linked to SLC18A3 via Acetylcholine.
Sodium cation/Calcium cation is linked to CHRNA3 group (relation type not given).
POMC activates MC3R/MC4R.
MC3R/MC4R activates 101006785 [GNAS]/103887915 [GNAS].
ATP is linked to SLC17A9 (relation type not given).
Dopamine is linked to DRD1, DRD5, DRD2/DRD3/DRD4 and SLC6A3 (relation type not given).
DRD1 activates GNAQ.
DRD2/DRD3/DRD4 activates GNB5 group.
GNB5 group inhibits ADCY5.
DRD5 activates GNAL/101006785 [GNAS]/103887915 [GNAS].
GNAL/101006785 [GNAS]/103887915 [GNAS] activates ADCY5.
ADCY5 is linked to PRKACA/PRKACB/PRKACG via 3',5'-Cyclic AMP.
Dopamine is linked to SLC18A1/SLC18A2 (relation type not given).
AGRP inhibits MC3R/MC4R.
POMC activates OGFRL1 group (OGFRL1, OGFR, OPRD1, OPRK1, OPRL1, OPRM1).
OGFRL1 group activates GNB5 group.
PDYN activates OGFRL1 group.
TAC4/TAC1 activates TACR1/116273389 [TACR1].
TACR1/116273389 [TACR1] activates GNA11/GNAQ.
Serotonin is linked to HTR2A/HTR2C/HTR2B, HTR4/HTR6/HTR7, HTR1F group (HTR1F, HTR1D, HTR1A, HTR1E, HTR1B, HTR5A, 101007610 [HTR5]), HTR3E group (HTR3E, HTR3D, HTR3B, HTR3A, 101010310 [HTR3]) and SLC6A4 (relation type not given).
HTR1F group activates GNB5 group.
HTR4/HTR6/HTR7 activates 101006785 [GNAS]/103887915 [GNAS].
HTR2A/HTR2C/HTR2B activates GNA11/GNAQ.
TAC1 activates TACR2.
TACR2 activates GNA11/GNAQ.
TAC3 activates TACR3.
TACR3 activates GNA11/GNAQ.
Sodium cation is linked to HTR3E group (relation type not given).
Serotonin is linked to SLC18A1/SLC18A2 (relation type not given).

Genes:
CHAT (101013111): choline O-acetyltransferase [K00623; EC 2.3.1.6]
ACHE (101016880): acetylcholinesterase isoform X6 [K01049; EC 3.1.1.7]
PRKCA (101016532): protein kinase C alpha type isoform X4 [K02677; EC 2.7.11.13]
CHRM1 (101002299): muscarinic acetylcholine receptor M1 [K04129]
CHRM2 (101001613): muscarinic acetylcholine receptor M2 [K04130]
CHRM3 (101008907): muscarinic acetylcholine receptor M3 [K04131]
CHRM4 (101006709): LOW QUALITY PROTEIN: muscarinic acetylcholine receptor M4 [K04132]
CHRM5 (101014406): muscarinic acetylcholine receptor M5 [K04133]
ADRA1A (101022117): alpha-1A adrenergic receptor isoform X1 [K04135]
ADRA1B (101026435): alpha-1B adrenergic receptor [K04136]
ADRA1D (101011221): alpha-1D adrenergic receptor [K04137]
ADRA2A (101022127): adrenergic receptor alpha-2A [K04138]
ADRA2B (101025681): adrenergic receptor alpha-2B [K04139]
ADRA2C (100997498): adrenergic receptor alpha-2C [K04140]
ADRB1 (110740390): beta-1 adrenergic receptor [K04141]
ADRB2 (101001177): beta-2 adrenergic receptor [K04142]
DRD1 (101010595): dopamine receptor D1 [K04144]
DRD2 (101019372): dopamine receptor D2 [K04145]
DRD3 (101009027): dopamine receptor D3 [K04146]
DRD4 (101006821): dopamine receptor D4 [K04147]
HRH1 (101019572): histamine H1 receptor [K04149]
HRH2 (101011429): histamine receptor H2 [K04150]
HRH3 (100997841): histamine receptor H3 [K04151]
HTR1F (101001948): 5-hydroxytryptamine receptor 1 [K04153]
HTR1D (101012054): 5-hydroxytryptamine receptor 1 [K04153]
HTR1A (101019157): 5-hydroxytryptamine receptor 1 [K04153]
HTR1E (101022549): 5-hydroxytryptamine receptor 1 [K04153]
HTR1B (101024303): 5-hydroxytryptamine receptor 1 [K04153]
HTR2A (101013424): 5-hydroxytryptamine receptor 2A [K04157]
HTR2C (101013950): 5-hydroxytryptamine receptor 2C isoform X1 [K04157]
HTR2B (101017420): 5-hydroxytryptamine receptor 2B [K04157]
HTR4 (101000619): 5-hydroxytryptamine receptor 4 [K04160]
101007610: 5-hydroxytryptamine receptor 5 [K04161]
HTR5A (101014853): 5-hydroxytryptamine receptor 5 [K04161]
HTR6 (101016959): 5-hydroxytryptamine receptor 6 [K04162]
HTR7 (101001209): 5-hydroxytryptamine receptor 7 [K04163]
MC3R (101025187): melanocortin 3 receptor [K04201]
MC4R (101016173): melanocortin 4 receptor [K04202]
OPRD1 (101014692): delta-type opioid receptor [K04213]
OPRK1 (101016692): kappa-type opioid receptor [K04214]
OPRM1 (101002337): mu-type opioid receptor isoform X1 [K04215]
OPRL1 (100999238): nociceptin receptor [K04216]
TACR1 (101025791): tachykinin receptor 1 [K04222]
116273389: tachykinin receptor 1 [K04222]
TACR2 (101026116): tachykinin receptor 2 [K04223]
TACR3 (101004662): tachykinin receptor 3 [K04224]
ADORA1 (101000554): adenosine receptor A1 [K04265]
ADORA2A (101020251): adenosine receptor A2a [K04266]
ADORA2B (101001972): adenosine receptor A2b [K04267]
P2RY2 (101009708): P2Y purinoceptor 2 [K04269]
P2RY1 (101013662): P2Y purinoceptor 1 [K04270]
P2RY4 (101001183): P2Y purinoceptor 4 [K04271]
P2RY6 (101010544): P2Y purinoceptor 6 [K04272]
P2RY12 (101019577): P2Y purinoceptor 12 [K04298]
P2RY14 (101018281): P2Y purinoceptor 14 [K04299]
PRKACA (101020553): cAMP-dependent protein kinase catalytic subunit alpha isoform X2 [K04345; EC 2.7.11.11]
PRKACB (101026251): cAMP-dependent protein kinase catalytic subunit beta isoform X15 [K04345; EC 2.7.11.11]
PRKACG (101026282): cAMP-dependent protein kinase catalytic subunit gamma [K04345; EC 2.7.11.11]
GNG12 (101015176): guanine nucleotide-binding protein G(I)/G(S)/G(O) subunit gamma-12 [K04347]
GNAO1 (101018328): guanine nucleotide-binding protein G(o) subunit alpha isoform X2 [K04534]
GNB1 (101016713): guanine nucleotide-binding protein G(I)/G(S)/G(T) subunit beta-1 isoform X1 [K04536]
GNB2 (101017982): guanine nucleotide-binding protein G(I)/G(S)/G(T) subunit beta-2 [K04537]
GNB4 (101003812): guanine nucleotide-binding protein subunit beta-4 isoform X1 [K04538]
GNB5 (101004338): guanine nucleotide-binding protein subunit beta-5 [K04539]
116275838: guanine nucleotide-binding protein subunit beta-5 [K04539]
GNG3 (101009143): guanine nucleotide-binding protein G(I)/G(S)/G(O) subunit gamma-3 [K04540]
GNG4 (101024158): guanine nucleotide-binding protein G(I)/G(S)/G(O) subunit gamma-4 [K04541]
GNG5 (100997854): guanine nucleotide-binding protein G(I)/G(S)/G(O) subunit gamma-5 [K04542]
101000991: guanine nucleotide-binding protein G(I)/G(S)/G(O) subunit gamma-5 [K04542]
GNG7 (101012463): guanine nucleotide-binding protein G(I)/G(S)/G(O) subunit gamma-7 [K04543]
GNG8 (108583299): guanine nucleotide-binding protein G(I)/G(S)/G(O) subunit gamma-8 [K04544]
GNG10 (101004170): guanine nucleotide-binding protein G(I)/G(S)/G(O) subunit gamma-10 [K04545]
GNG11 (101006936): guanine nucleotide-binding protein G(I)/G(S)/G(O) subunit gamma-11 [K04546]
GNGT1 (101008105): guanine nucleotide-binding protein G(T) subunit gamma-T1 [K04548]
GNGT2 (101021341): guanine nucleotide-binding protein G(I)/G(S)/G(O) subunit gamma-T2 [K04549]
GRM1 (101005483): metabotropic glutamate receptor 1 isoform X1 [K04603]
GRM5 (101020156): metabotropic glutamate receptor 5 isoform X1 [K04604]
GRM2 (101025227): metabotropic glutamate receptor 2 [K04605]
GRM3 (101009386): metabotropic glutamate receptor 3 [K04606]
GRM4 (101003827): metabotropic glutamate receptor 4 [K04607]
GRM6 (101013215): metabotropic glutamate receptor 6 [K04608]
GRM7 (101013875): metabotropic glutamate receptor 7 [K04609]
GRM8 (100137389): metabotropic glutamate receptor 8 [K04610]
GABBR1 (101011518): gamma-aminobutyric acid type B receptor subunit 1 isoform X1 [K04615]
GABBR2 (101021210): gamma-aminobutyric acid type B receptor subunit 2 isoform X1 [K04615]
GNAI3 (101011013): guanine nucleotide-binding protein G(i) subunit alpha [K04630]
GNAI2 (101011251): guanine nucleotide-binding protein G(i) subunit alpha-2 isoform X1 [K04630]
GNAI1 (101020528): guanine nucleotide-binding protein G(i) subunit alpha-1 isoform X1 [K04630]
101006785: guanine nucleotide-binding protein G(s) subunit alpha [K04632]
103887915: guanine nucleotide-binding protein G(s) subunit alpha [K04632]
GNAL (101018186): guanine nucleotide-binding protein G(olf) subunit alpha [K04633]
GNAQ (101024177): guanine nucleotide-binding protein G(q) subunit alpha isoform X2 [K04634]
GNA11 (101019734): guanine nucleotide-binding protein subunit alpha-11 isoform X1 [K04635]
CHRNA3 (101001308): neuronal acetylcholine receptor subunit alpha-3 [K04805]
CHRNA4 (101014913): neuronal acetylcholine receptor subunit alpha-4 isoform X2 [K04806]
CHRNA6 (101021637): neuronal acetylcholine receptor subunit alpha-6 [K04808]
CHRNA7 (101006072): neuronal acetylcholine receptor subunit alpha-7 isoform X1 [K04809]
CHRNB2 (101026486): neuronal acetylcholine receptor subunit beta-2 isoform X2 [K04813]
CHRNB4 (101002364): neuronal acetylcholine receptor subunit beta-4 [K04815]
HTR3E (101009269): 5-hydroxytryptamine receptor 3 [K04819]
101010310: 5-hydroxytryptamine receptor 3 [K04819]
HTR3D (101010663): 5-hydroxytryptamine receptor 3 [K04819]
HTR3B (101022400): 5-hydroxytryptamine receptor 3 [K04819]
HTR3A (101022756): 5-hydroxytryptamine receptor 3 [K04819]
SLC6A1 (101020753): sodium- and chloride-dependent GABA transporter 1 [K05034]
SLC6A2 (101014527): solute carrier family 6 (neurotransmitter transporter, noradrenalin) member 2 [K05035]
SLC6A3 (101022805): sodium-dependent dopamine transporter [K05036]
SLC6A4 (101014970): solute carrier family 6 (neurotransmitter transporter, serotonin) member 4 [K05037]
SLC6A9 (101015172): solute carrier family 6 (neurotransmitter transporter, glycine) member 5/9 [K05038]
SLC6A5 (101019366): solute carrier family 6 (neurotransmitter transporter, glycine) member 5/9 [K05038]
SLC6A11 (101021084): sodium- and chloride-dependent GABA transporter 3 [K05044]
SLC6A12 (101013834): sodium- and chloride-dependent betaine transporter isoform X1 [K05045]
SLC6A13 (101014556): sodium- and chloride-dependent GABA transporter 2 isoform X1 [K05046]
100997111: gamma-aminobutyric acid receptor subunit alpha-3 [K05175]
GABRA6 (101003983): gamma-aminobutyric acid receptor subunit alpha-6 isoform X1 [K05175]
GABRA1 (101004333): gamma-aminobutyric acid receptor subunit alpha-1 [K05175]
GABRA5 (101019293): gamma-aminobutyric acid receptor subunit alpha-5 [K05175]
GABRA2 (101024782): gamma-aminobutyric acid receptor subunit alpha-2 isoform X6 [K05175]
GABRA4 (101026187): gamma-aminobutyric acid receptor subunit alpha-4 [K05175]
116272845: gamma-aminobutyric acid receptor subunit alpha-5-like [K05175]
GABRB1 (100997552): gamma-aminobutyric acid receptor subunit beta-1 isoform X1 [K05181]
GABRB2 (101003052): gamma-aminobutyric acid receptor subunit beta-2 isoform X1 [K05181]
GABRB3 (101019861): gamma-aminobutyric acid receptor subunit beta-3 isoform X1 [K05181]
GABRD (101018968): gamma-aminobutyric acid receptor subunit delta [K05184]
GABRE (101025991): gamma-aminobutyric acid receptor subunit epsilon isoform X1 [K05185]
GABRG2 (101005608): gamma-aminobutyric acid receptor subunit gamma-2 isoform X2 [K05186]
GABRG3 (101021381): gamma-aminobutyric acid receptor subunit gamma-3 isoform X1 [K05186]
GABRG1 (101024421): gamma-aminobutyric acid receptor subunit gamma-1 [K05186]
GABRP (101020445): gamma-aminobutyric acid receptor subunit pi [K05189]
GABRR1 (101003252): gamma-aminobutyric acid receptor subunit rho-1 [K05190]
GABRR2 (101004305): gamma-aminobutyric acid receptor subunit rho-2 [K05190]
GABRR3 (101015883): gamma-aminobutyric acid receptor subunit rho-3 [K05190]
GABRQ (100999093): gamma-aminobutyric acid receptor subunit theta [K05192]
GLRA1 (100999328): glycine receptor alpha-1 [K05193]
GLRA3 (101005368): glycine receptor alpha-3 [K05195]
GLRB (101025481): glycine receptor beta [K05196]
GRIA1 (101000382): glutamate receptor 1 isoform X1 [K05197]
GRIA2 (101026424): glutamate receptor 2 isoform X1 [K05198]
GRIA3 (101020351): glutamate receptor 3 isoform X2 [K05199]
GRIA4 (101012565): glutamate receptor 4 isoform X1 [K05200]
GRIK1 (101023467): glutamate receptor, ionotropic kainate 1 [K05201]
GRIK2 (101005130): glutamate receptor, ionotropic kainate 2 [K05202]
GRIK3 (101012889): glutamate receptor, ionotropic kainate 3 [K05203]
GRIK4 (101014238): glutamate receptor, ionotropic kainate 4 [K05204]
GRIK5 (101015816): glutamate receptor, ionotropic kainate 5 [K05205]
GRIN1 (101001959): glutamate receptor ionotropic, NMDA 1 isoform X3 [K05208]
GRIN2A (101002110): glutamate receptor ionotropic, NMDA 2A isoform X1 [K05209]
GRIN2B (101009230): glutamate receptor ionotropic, NMDA 2B [K05210]
GRIN2C (101018050): glutamate receptor ionotropic, NMDA 2C isoform X3 [K05211]
GRIN2D (101014632): glutamate receptor ionotropic, NMDA 2D [K05212]
GRIN3A (101004630): glutamate receptor ionotropic, NMDA 3A [K05213]
101009613: P2X purinoceptor 1 [K05215]
P2RX1 (116270998): P2X purinoceptor 1 [K05215]
P2RX2 (101013744): P2X purinoceptor 2 [K05216]
P2RX3 (101024163): P2X purinoceptor 3 [K05217]
P2RX4 (101020128): P2X purinoceptor 4 [K05218]
P2RX5 (101008234): P2X purinoceptor 5 [K05219]
POMC (101008794): pro-opiomelanocortin [K05228]
AGRP (116271227): agouti-related protein [K05231]
TAC1 (101024050): tachykinin 1 [K05239]
TAC3 (101021173): tachykinin 3 [K05240]
TAC4 (103880799): tachykinin 4 [K05241]
SLC1A1 (101010801): solute carrier family 1 (neuronal/epithelial high affinity glutamate transporter), member 1 [K05612]
SLC1A2 (101007382): excitatory amino acid transporter 2 isoform X1 [K05613]
SLC1A3 (101001168): excitatory amino acid transporter 1 [K05614]
SLC1A6 (101006863): solute carrier family 1 (high affinity glutamate/aspartate transporter), member 6 [K05617]
SLC1A7 (101013504): solute carrier family 1 (glutamate transporter), member 7 [K05618]
DRD5 (101002225): dopamine receptor D5 [K05840]
PLCB1 (100998763): 1-phosphatidylinositol 4,5-bisphosphate phosphodiesterase beta-1 isoform X1 [K05858; EC 3.1.4.11]
PLCB4 (100999120): 1-phosphatidylinositol 4,5-bisphosphate phosphodiesterase beta-4 isoform X5 [K05858; EC 3.1.4.11]
PLCB2 (101010000): 1-phosphatidylinositol 4,5-bisphosphate phosphodiesterase beta-2 isoform X4 [K05858; EC 3.1.4.11]
PLCB3 (101012903): 1-phosphatidylinositol 4,5-bisphosphate phosphodiesterase beta-3 [K05858; EC 3.1.4.11]
GNB3 (100997846): guanine nucleotide-binding protein G(I)/G(S)/G(T) subunit beta-3 [K07825]
GNG2 (101011441): guanine nucleotide-binding protein G(I)/G(S)/G(O) subunit gamma-2 [K07826]
ADCY1 (100998237): adenylate cyclase type 1 [K08041; EC 4.6.1.1]
ADCY2 (101006754): adenylate cyclase type 2 isoform X1 [K08042; EC 4.6.1.1]
ADCY3 (101006469): adenylate cyclase type 3 isoform X1 [K08043; EC 4.6.1.1]
ADCY4 (101021139): adenylate cyclase type 4 isoform X1 [K08044; EC 4.6.1.1]
ADCY5 (101014828): adenylate cyclase type 5 [K08045; EC 4.6.1.1]
ADCY6 (101008785): adenylate cyclase type 6 isoform X3 [K08046; EC 4.6.1.1]
ADCY7 (101000833): adenylate cyclase type 7 isoform X1 [K08047; EC 4.6.1.1]
ADCY8 (101007115): adenylate cyclase type 8 isoform X3 [K08048; EC 4.6.1.1]
ADCY9 (101004325): adenylate cyclase type 9 isoform X2 [K08049; EC 4.6.1.1]
SLC18A1 (101015017): MFS transporter, DHA1 family, solute carrier family 18 (vesicular amine transporter), member A1/2 [K08155]
SLC18A2 (101019672): MFS transporter, DHA1 family, solute carrier family 18 (vesicular amine transporter), member A1/2 [K08155]
P2RY11 (103879925): P2Y purinoceptor 11 [K08387]
P2RY13 (101018865): P2Y purinoceptor 13 [K08388]
SLC17A8 (100997271): MFS transporter, ACS family, solute carrier family 17 (sodium-dependent inorganic phosphate cotransporter), member 6/7/8 [K12302]
SLC17A7 (101005716): MFS transporter, ACS family, solute carrier family 17 (sodium-dependent inorganic phosphate cotransporter), member 6/7/8 [K12302]
SLC17A6 (101017198): MFS transporter, ACS family, solute carrier family 17 (sodium-dependent inorganic phosphate cotransporter), member 6/7/8 [K12302]
SLC17A9 (101018713): MFS transporter, ACS family, solute carrier family 17 (sodium-dependent inorganic phosphate cotransporter), member 9 [K12303]
SLC5A7 (101022873): high affinity choline transporter 1 [K14387]
SLC18A3 (101014188): vesicular acetylcholine transporter [K14636]
SLC32A1 (101015973): vesicular inhibitory amino acid transporter [K15015]
PDYN (101015738): proenkephalin-B [K15840]
PRKCB (101009865): protein kinase C beta type isoform X1 [K19662; EC 2.7.11.13]
PRKCG (100137333): protein kinase C gamma type [K19663; EC 2.7.11.13]
OGFRL1 (101007892): opioid growth factor receptor [K27951]
OGFR (101021289): opioid growth factor receptor [K27951]
